# RNA processing > pre-mRNA splicing > spliceosome-associated non-snRNP factor activities > splicing factor (RSZ21/22)

Organism: Digitaria exilis
Source: MapMan bin assignment (PLAZA 5.0)

Genes assigned to this bin (3):
- Dexi4A01G0006550
- Dexi1B01G0028620
- Dexi1A01G0029770

Identifier: 16.2.6.4
Parent bin: RNA processing > pre-mRNA splicing > spliceosome-associated non-snRNP factor activities
